L-serine biosynthesis in Primorskyibacter flagellatus

Class: Amino-acid biosynthesis. Proteins placed by automatic annotation (unreviewed entries).

Sub-pathway: L-serine from 3-phospho-D-glycerate
Step 1 of 3: phosphoglycerate dehydrogenase (EC 1.1.1.95); 2-oxoglutarate reductase (EC 1.1.1.399). Genes: SAMN06295998_102320 (A0A1W2A1J1)
  (2R)-3-phosphoglycerate + NAD(+) = 3-phosphooxypyruvate + NADH + H(+) [RHEA:12641]
  (R)-2-hydroxyglutarate + NAD(+) = 2-oxoglutarate + NADH + H(+) [RHEA:49612]
Step 2 of 3: phosphoserine transaminase (EC 2.6.1.52). Genes: SAMN06295998_102319 (A0A1W2A1D2)
  O-phospho-L-serine + 2-oxoglutarate = 3-phosphooxypyruvate + L-glutamate [RHEA:14329]
Step 3 of 3: phosphoserine phosphatase (EC 3.1.3.3). Genes: SAMN06295998_105131 (A0A1W2BYR4)
  O-phospho-D-serine + H2O = D-serine + phosphate [RHEA:24873]
  O-phospho-L-serine + H2O = L-serine + phosphate [RHEA:21208]
